AGORA2 Actinomyces massiliensis F0489: Terpenoid backbone biosynthesis
Organism: Actinomyces massiliensis F0489
15 reactions and 8 genes.

reaction | equation | compartment | EC | gene rule | PMID
DXPS: 1-deoxy-D-xylulose 5-phosphate synthase | Glyceraldehyde 3-phosphate + H+ + Pyruvate → CO2 + 1-deoxy-D-xylulose 5-phosphate | cytosol | 4.1.3.37 | HMPREF1318_RS14640 | -
DXPRIr: 1-deoxy-D-xylulose reductoisomerase, reversible | 1-deoxy-D-xylulose 5-phosphate + H+ + NADPH ⇌ 2-C-methyl-D-erythritol 4-phosphate + NADP+ | cytosol | 1.1.1.267 | HMPREF1318_RS00055 | -
MEPCT: 2-C-methyl-D-erythritol 4-phosphate cytidylyltransferase | 2-C-methyl-D-erythritol 4-phosphate + CTP + H+ → 4-(cytidine 5-diphospho)-2-C-methyl-D-erythritol + Diphosphate | cytosol | 2.7.7.60 | HMPREF1318_RS05610 | -
CDPMEK: 4-(cytidine 5-diphospho)-2-C-methyl-D-erythritol kinase | 4-(cytidine 5-diphospho)-2-C-methyl-D-erythritol + ATP → 2-phospho-4-(cytidine 5-diphospho)-2-C-methyl-D-erythritol + ADP + H+ | cytosol | 2.7.1.148 | HMPREF1318_RS06185 | -
MECDPS: 2-C-methyl-D-erythritol 2,4-cyclodiphosphate synthase | 2-phospho-4-(cytidine 5-diphospho)-2-C-methyl-D-erythritol → 2-C-methyl-D-erythritol 2,4-cyclodiphosphate + CMP | cytosol | 4.6.1.12 | HMPREF1318_RS09460 | -
MECDPDH2: 2C-methyl-D-erythritol 2,4 cyclodiphosphate dehydratase | 2-C-methyl-D-erythritol 2,4-cyclodiphosphate + NADH → 1-hydroxy-2-methyl-2-(E)-butenyl 4-diphosphate + H2O + NAD+ | cytosol | 1.17.7.1 | HMPREF1318_RS06070 | -
DMPPS: 1-hydroxy-2-methyl-2-(E)-butenyl 4-diphosphate reductase (dmpp) | 1-hydroxy-2-methyl-2-(E)-butenyl 4-diphosphate + H+ + NADH → Dimethylallyl diphosphate + H2O + NAD+ | cytosol | 1.17.1.2 | HMPREF1318_RS03960 | -
DMPPS2r: 4-hydroxy-3-methylbut-2-enyl diphosphate reductase (NADP), reversible | 1-hydroxy-2-methyl-2-(E)-butenyl 4-diphosphate + H+ + NADPH ⇌ Dimethylallyl diphosphate + H2O + NADP+ | cytosol | 1.17.1.2 | HMPREF1318_RS03960 | -
IPDPS: 1-hydroxy-2-methyl-2-(E)-butenyl 4-diphosphate reductase (ipdp) | 1-hydroxy-2-methyl-2-(E)-butenyl 4-diphosphate + H+ + NADH → H2O + Isopentenyl diphosphate + NAD+ | cytosol | 1.17.1.2 | HMPREF1318_RS03960 | -
GGTT: geranylgeranyltranstransferase | 2-trans,6-trans,10-trans-geranylgeranyl diphosphate(3-) + Isopentenyl diphosphate → all-trans-Pentaprenyl diphosphate + Diphosphate | cytosol | 2.5.1.81 | HMPREF1318_RS08670 | -
PPTT: trans-pentaprenyltranstransferase | Isopentenyl diphosphate + all-trans-Pentaprenyl diphosphate → all-trans-Hexaprenyl diphosphate + Diphosphate | cytosol | 2.5.1.90 | HMPREF1318_RS08670 | -
HEXTT: trans-hexaprenyltranstransferase | all-trans-Hexaprenyl diphosphate + Isopentenyl diphosphate → all-trans-Heptaprenyl diphosphate + Diphosphate | cytosol | 2.5.1.30 | HMPREF1318_RS08670 | -
HETT: all-trans-Heptaprenyltransferase | all-trans-Heptaprenyl diphosphate + Isopentenyl diphosphate → all-trans-Octaprenyl diphosphate + Diphosphate | cytosol | 2.5.1.90 | HMPREF1318_RS08670 | -
OCTT: All-trans-Octaprenyltransferase | Isopentenyl diphosphate + all-trans-Octaprenyl diphosphate → all-trans-Nonaprenyl diphosphate; solanesyl diphosphate + Diphosphate | cytosol | - | HMPREF1318_RS08670 | -
IPDPS2: isopentenyl-diphosphateNAD(P)+ oxidoreductase | 1-hydroxy-2-methyl-2-(E)-butenyl 4-diphosphate + H+ + NADPH → H2O + Isopentenyl diphosphate + NADP+ | cytosol | 1.17.1.2 | HMPREF1318_RS03960 | -

Genes: HMPREF1318_RS06185, HMPREF1318_RS03960, HMPREF1318_RS00055, HMPREF1318_RS14640, HMPREF1318_RS08670, HMPREF1318_RS06070, HMPREF1318_RS09460, HMPREF1318_RS05610